A KEGG organism pathway
Organism: Methylomagnum ishizawai (Prokaryotes > Bacteria > other Gammaproteobacteria > Methylomagnum)
Genes are placed on KEGG's reference pathway by orthology. The organism may not use every step.

[Reaction sequence 1]
1) D-Fructose 6-phosphate => D-Glucosamine 6-phosphate. L-Glutamine + D-Fructose 6-phosphate <=> L-Glutamate + D-Glucosamine 6-phosphate (R00768, EC 2.6.1.16). Catalysed by glutamine---fructose-6-phosphate transaminase (isomerizing): glmS (MishRS11D_00210).
2) D-Glucosamine 6-phosphate <=> alpha-D-Glucosamine 1-phosphate. alpha-D-Glucosamine 1-phosphate <=> D-Glucosamine 6-phosphate (R02060, EC 5.4.2.10). Catalysed by phosphoglucosamine mutase: glmM (MishRS11D_31910).
3) alpha-D-Glucosamine 1-phosphate => N-Acetyl-alpha-D-glucosamine 1-phosphate. Acetyl-CoA + alpha-D-Glucosamine 1-phosphate <=> CoA + N-Acetyl-alpha-D-glucosamine 1-phosphate (R05332, EC 2.3.1.157). Catalysed by bifunctional UDP-N-acetylglucosamine pyrophosphorylase / glucosamine-1-phosphate N-acetyltransferase: glmU (MishRS11D_00220).
4) N-Acetyl-alpha-D-glucosamine 1-phosphate => UDP-N-acetyl-alpha-D-glucosamine. UTP + N-Acetyl-alpha-D-glucosamine 1-phosphate <=> Diphosphate + UDP-N-acetyl-alpha-D-glucosamine (R00416, EC 2.7.7.23). Catalysed by bifunctional UDP-N-acetylglucosamine pyrophosphorylase / glucosamine-1-phosphate N-acetyltransferase: glmU.
5) UDP-N-acetyl-alpha-D-glucosamine => UDP-N-acetyl-3-(1-carboxyvinyl)-D-glucosamine. Phosphoenolpyruvate + UDP-N-acetyl-alpha-D-glucosamine <=> UDP-N-acetyl-3-(1-carboxyvinyl)-D-glucosamine + Orthophosphate (R00660, EC 2.5.1.7). Catalysed by UDP-N-acetylglucosamine 1-carboxyvinyltransferase: murA (MishRS11D_14410).
6) UDP-N-acetyl-3-(1-carboxyvinyl)-D-glucosamine => UDP-N-acetylmuramate. UDP-N-acetylmuramate + NAD+ <=> UDP-N-acetyl-3-(1-carboxyvinyl)-D-glucosamine + NADH + H+ (R03191, EC 1.3.1.98). Catalysed by UDP-N-acetylmuramate dehydrogenase: murB (MishRS11D_06340). Alternatively: UDP-N-acetylmuramate + NADP+ <=> UDP-N-acetyl-3-(1-carboxyvinyl)-D-glucosamine + NADPH + H+ (R03192, EC 1.3.1.98). Catalysed by UDP-N-acetylmuramate dehydrogenase: murB.

[Reaction sequence 2]
1) alpha-D-Glucose => alpha-D-Glucose 6-phosphate. ATP + alpha-D-Glucose <=> ADP + alpha-D-Glucose 6-phosphate (R01786, EC 2.7.1.2). Catalysed by glucokinase: glk (MishRS11D_38350).
2) alpha-D-Glucose 6-phosphate <=> D-Glucose 1-phosphate. D-Glucose 1-phosphate <=> alpha-D-Glucose 6-phosphate (R00959, EC 5.4.2.2). Catalysed by phosphoglucomutase: MishRS11D_40640; phosphomannomutase / phosphoglucomutase: MishRS11D_06890.
3) D-Glucose 1-phosphate <=> UDP-glucose. UTP + D-Glucose 1-phosphate <=> Diphosphate + UDP-glucose (R00289, EC 2.7.7.9). Catalysed by UTP--glucose-1-phosphate uridylyltransferase: galU (MishRS11D_14840).

[Reaction sequence 3]
1) D-Fructose 6-phosphate <=> D-Mannose 6-phosphate. D-Mannose 6-phosphate <=> D-Fructose 6-phosphate (R00772, EC 5.3.1.8). Catalysed by mannose-1-phosphate guanylyltransferase / mannose-6-phosphate isomerase: xanB (MishRS11D_23110).
2) D-Mannose 6-phosphate <=> D-Mannose 1-phosphate (R01818, EC 5.4.2.8). Catalysed by phosphomannomutase: noeK (MishRS11D_11710); phosphomannomutase / phosphoglucomutase: MishRS11D_06890.
3) D-Mannose 1-phosphate <=> GDP-mannose. GTP + D-Mannose 1-phosphate <=> Diphosphate + GDP-mannose (R00885, EC 2.7.7.13). Catalysed by mannose-1-phosphate guanylyltransferase / mannose-6-phosphate isomerase: xanB.

[Reaction sequence 4]
1) alpha-D-Galactose => alpha-D-Galactose 1-phosphate. ATP + alpha-D-Galactose <=> ADP + alpha-D-Galactose 1-phosphate (R01092, EC 2.7.1.6). Catalysed by galactokinase: MishRS11D_41760.
2) alpha-D-Galactose 1-phosphate <=> UDP-alpha-D-galactose. UDP-glucose + alpha-D-Galactose 1-phosphate <=> D-Glucose 1-phosphate + UDP-alpha-D-galactose (R00955, EC 2.7.7.12). Catalysed by UDPglucose--hexose-1-phosphate uridylyltransferase: MishRS11D_41750.

[Reaction sequence 5]
1) UDP-glucose => UDP-glucuronate. UDP-glucose + H2O + 2 NAD+ <=> UDP-glucuronate + 2 NADH + 2 H+ (R00286, EC 1.1.1.22). Catalysed by UDPglucose 6-dehydrogenase: MishRS11D_23950.
2) UDP-glucuronate <=> UDP-D-galacturonate (R01385, EC 5.1.3.6). Catalysed by UDP-glucuronate 4-epimerase: uge (MishRS11D_34430).

[Reaction sequence 6]
1) UDP-glucose <=> UDP-alpha-D-galactose (R00291, EC 5.1.3.2). Catalysed by UDP-glucose 4-epimerase: galE (MishRS11D_34470).
2) UDP-alpha-D-galactose <=> UDP-alpha-D-galactofuranose (R00505, EC 5.4.99.9). Catalysed by UDP-galactopyranose mutase: MishRS11D_18080, MishRS11D_41730.

[Reaction sequence 7 (genes listed for only part of it)]
1) 1,6-Anhydro-N-acetyl-beta-muramate => N-Acetylmuramic acid 6-phosphate. Reaction R12755. No gene is listed for this step.
2) N-Acetylmuramic acid 6-phosphate => N-Acetylmuramate. N-Acetylmuramic acid 6-phosphate + H2O <=> N-Acetylmuramate + Orthophosphate (R11785, EC 3.1.3.105). Catalysed by N-acetyl-D-muramate 6-phosphate phosphatase: gph-1 (MishRS11D_27400).
3) N-Acetylmuramate => N-Acetylmuramic acid alpha-1-phosphate. N-Acetylmuramate + ATP <=> N-Acetylmuramic acid alpha-1-phosphate + ADP (R11024, EC 2.7.1.221). Catalysed by N-acetylmuramate 1-kinase: MishRS11D_40590.
4) N-Acetylmuramic acid alpha-1-phosphate => UDP-N-acetylmuramate. N-Acetylmuramic acid alpha-1-phosphate + UTP <=> UDP-N-acetylmuramate + Diphosphate (R11025, EC 2.7.7.99). Catalysed by N-acetyl-alpha-D-muramate 1-phosphate uridylyltransferase: MishRS11D_40580.

[Further reactions]
  UDP-N-acetyl-alpha-D-glucosamine <=> UDP-N-acetyl-D-mannosamine (R00420, EC 5.1.3.14). Catalysed by UDP-N-acetylglucosamine 2-epimerase (non-hydrolysing): MishRS11D_22240.
  Chitin => N-Acetyl-D-glucosamine. Chitin + H2O <=> N-Acetyl-D-glucosamine + Chitin (R01206, EC 3.2.1.14). Catalysed by chitinase: MishRS11D_10400, MishRS11D_17870, MishRS11D_20220, MishRS11D_20230.
  N-Acetyl-D-glucosamine => N-Acetyl-alpha-D-glucosamine 1-phosphate. N-Acetyl-D-glucosamine + ATP <=> N-Acetyl-alpha-D-glucosamine 1-phosphate + ADP (R08968, EC 2.7.1.162, 2.7.1.-). Catalysed by N-acetylmuramate 1-kinase: MishRS11D_40590.
  Chitin => Chitobiose. Chitin + H2O <=> Chitobiose + Chitin (R02334, EC 3.2.1.14). Catalysed by chitinase: MishRS11D_10400, MishRS11D_17870, MishRS11D_20220, MishRS11D_20230.
  Chitobiose => N-Acetyl-D-glucosamine. Chitobiose + H2O <=> 2 N-Acetyl-D-glucosamine (R00022, EC 3.2.1.52). Catalysed by beta-N-acetylhexosaminidase: nagZ (MishRS11D_30540).
  alpha-D-Glucose 6-phosphate <=> beta-D-Fructose 6-phosphate (R02740, EC 5.3.1.9). Catalysed by glucose-6-phosphate isomerase: pgi (MishRS11D_06810).
  alpha-D-Glucose 6-phosphate <=> D-Fructose 6-phosphate (R13199, EC 5.3.1.9). Catalysed by glucose-6-phosphate isomerase: pgi.
  D-Glucose 1-phosphate <=> ADP-glucose. ATP + D-Glucose 1-phosphate <=> Diphosphate + ADP-glucose (R00948, EC 2.7.7.27). Catalysed by glucose-1-phosphate adenylyltransferase: glgC (MishRS11D_35080).
  D-Glucose 1-phosphate <=> CDP-glucose. CTP + D-Glucose 1-phosphate <=> Diphosphate + CDP-glucose (R00956, EC 2.7.7.33). Catalysed by glucose-1-phosphate cytidylyltransferase: rfbF (MishRS11D_15750).
  1,4-beta-D-Xylan => D-Xylose. D-Xylose + 1,4-beta-D-Xylan <=> 1,4-beta-D-Xylan + H2O (R01433, EC 3.2.1.37). Catalysed by xylan 1,4-beta-xylosidase: xynB2 (MishRS11D_43490).
  UDP-L-arabinose <=> UDP-L-arabinofuranose (R09009, EC 5.4.99.9). Catalysed by UDP-galactopyranose mutase: MishRS11D_18080, MishRS11D_41730.
  GDP-L-fucose <=> GDP-4-dehydro-6-deoxy-D-mannose. GDP-L-fucose + NADP+ <=> GDP-4-dehydro-6-deoxy-D-mannose + NADPH + H+ (R05692, EC 1.1.1.271). Catalysed by GDP-L-fucose synthase: wcaG (MishRS11D_15810).
  D-Fructose => D-Fructose 6-phosphate. ATP + D-Fructose <=> ADP + D-Fructose 6-phosphate (R00760, EC 2.7.1.4). Catalysed by fructokinase: MishRS11D_01390.

[Other genes on the map]
  MishRS11D_42600: sialic acid synthase [K01654; EC 2.5.1.56]
  wbpA (MishRS11D_34420): UDP-N-acetyl-d-glucosamine 6-dehydrogenase WbpA [K02474; EC 1.1.1.136, 1.1.1.-]
  gmd (MishRS11D_15800): GDP-mannose 4,6-dehydratase [K01711; EC 4.2.1.47]
  rfbG (MishRS11D_15740): CDP-glucose 4,6-dehydratase [K01709; EC 4.2.1.45]
  rfbH (MishRS11D_15730): lipopolysaccharide biosynthesis protein RfbH [K12452; EC 1.17.1.1]

This pathway is Amino sugar and nucleotide sugar metabolism - Methylomagnum ishizawai.
KEGG pathway misz00520
Class: Metabolism > Glycan biosynthesis and metabolism

[Modules complete in this genome]
  UDP-Glc biosynthesis, Glc => UDP-Glc (M00549)
  UDP-Gal biosynthesis, Gal => UDP-Gal (M00554)
  UDP-GlcNAc biosynthesis, prokaryotes, Fru-6P => UDP-GlcNAc (M00909)
  UDP-MurNAc biosynthesis, Fru-6P => UDP-MurNAc (M00995)
  UDP-GlcA/GalA biosynthesis, UDP-Glc => UDP-GlcA => UDP-GalA (M00999)
  UDP-Galf biosynthesis, UDP-Glc => UDP-Galf (M01004)
  GDP-Man biosynthesis, Fru-6P => GDP-Man (M01000)
